Organism: Streptococcus pyogenes MGAS315. Proteins placed by automatic annotation (unreviewed entries).

Sub-pathway: FAD from FMN
Step 1 of 1: FAD synthase (EC 2.7.7.2); riboflavin kinase (EC 2.7.1.26). Genes: mreA (SpyM3_0886, A0A0H2UVG5)
  FMN + ATP + H(+) = FAD + diphosphate [RHEA:17237]
  riboflavin + ATP = FMN + ADP + H(+) [RHEA:14357]

Pathway: FAD biosynthesis (cofactor biosynthesis) in Streptococcus pyogenes MGAS315.
